Organism: Pelolinea submarina. Proteins placed by automatic annotation (unreviewed entries).

Sub-pathway: GMP from XMP (L-Gln route)
Step 1 of 1: GMP synthase (glutamine-hydrolyzing) (EC 6.3.5.2). Genes: guaA (DFR64_2108, A0A347ZPA1)
  XMP + L-glutamine + ATP + H2O = GMP + L-glutamate + AMP + diphosphate + 2 H(+) [RHEA:11680]

Pathway: GMP biosynthesis (purine metabolism) in Pelolinea submarina.
